Anaplerotic Reactions in Caryophanon latum DSM 14151
Subsystem of EMBL GEMs Caryophanon latum DSM 14151, a genome-scale metabolic model of Caryophanon latum DSM 14151. It holds 5 reactions and 6 genes.
The model file names no subsystems; reactions are grouped by the subsystem or pathway that their identifiers have in BiGG, VMH, KEGG or MetaCyc, so a group may be only a fragment of its pathway.

1. Isocitrate lyase, EC 4.1.3.1
   Isocitrate -> Glyoxylate + Succinate  (cytosol)
   Genes: WP_066463533.1

2. Malate synthase, EC 2.3.3.9
   Acetyl-CoA + Glyoxylate + H2O -> CoA + H+ + L-Malate  (cytosol)
   Genes: WP_066462916.1

3. Inorganic diphosphatase, EC 3.6.1.1
   H2O + Diphosphate -> H+ + 2 Phosphate  (cytosol)
   Genes: WP_066461159.1 or WP_066461565.1 or WP_066461889.1

4. Inorganic triphosphatase, EC 3.6.1.25
   H2O + Inorganic triphosphate -> H+ + Phosphate + Diphosphate  (cytosol)
   Genes: WP_066461565.1

5. Phosphoenolpyruvate carboxykinase, EC 4.1.1.49
   ATP + Oxaloacetate -> ADP + CO2 + Phosphoenolpyruvate  (cytosol)
   Genes: WP_066462128.1

Genes: WP_066463533.1, WP_066462916.1, WP_066461159.1, WP_066461565.1, WP_066461889.1, WP_066462128.1